LPERR04G24090 targets
Leersia perrieri, PlantRegMap

Method: promoter motif matches that lie in conserved elements or pass the FunTFBS conservation filter

Targets with a functional binding site (FunTFBS) (10):
LPERR12G04130, LPERR12G13520, LPERR02G00480, EPlLPEG00000000770, EPlLPEG00000000007, LPERR04G24080, LPERR07G00680, LPERR11G20360, LPERR03G11500, LPERR06G04600

Targets with a motif in a conserved element (64):
EPlLPEG00000001085, EPlLPEG00000001738, LPERR01G03490, LPERR01G05030, LPERR01G08410, LPERR01G11020, LPERR01G13730, LPERR01G13770, LPERR01G21880, LPERR01G22030, LPERR01G23370, LPERR01G24490, LPERR01G24610, LPERR01G33600, LPERR02G01120, LPERR02G06040, LPERR02G06190, LPERR02G06470, LPERR02G08790, LPERR02G10480, LPERR02G15600, LPERR02G20270, LPERR02G21020, LPERR02G21450, LPERR03G02890,
LPERR03G05360, LPERR03G08570, LPERR03G13380, LPERR03G19350, LPERR03G28930, LPERR03G29480, LPERR03G29930, LPERR04G00910, LPERR04G14610, LPERR04G26290, LPERR05G00930, LPERR05G03410, LPERR05G11350, LPERR05G22880, LPERR06G00560, LPERR06G04480, LPERR06G19080, LPERR07G01350, LPERR07G19470, LPERR07G19540, LPERR07G23470, LPERR08G03490, LPERR08G08130, LPERR08G19710, LPERR09G03450,
LPERR09G10650, LPERR09G13850, LPERR10G05520, LPERR10G06480, LPERR10G15280, LPERR10G15450, LPERR11G06840, LPERR11G12640, LPERR12G01310, LPERR12G05120, LPERR12G07410, LPERR12G14830, LPERR12G15950, MED4
